MapMan bin: Phytohormone action > abscisic acid > perception and signalling > receptor activities > plasma membrane-localized receptor (GTG)
Species: Spirodela polyrhiza
Database: MapMan bin assignment (PLAZA 5.0)
Identifier: 11.1.2.1.4
Parent bin: Phytohormone action > abscisic acid > perception and signalling > receptor activities

Genes assigned to this bin (1):
- Spipo0G0014800
